# Nitrogen metabolism - Vagococcus coleopterorum
KEGG pathway vah00910
Organism: Vagococcus coleopterorum (Prokaryotes > Bacteria > Bacilli > Vagococcus)
Genes are placed on KEGG's reference pathway by orthology. The organism may not use every step.
Only part of this genome's gene assignments is listed here.
Class: Metabolism > Energy metabolism

Reactions
- Ammonia => L-Glutamine. ATP + L-Glutamate + Ammonia <=> ADP + Orthophosphate + L-Glutamine (R00253, EC 6.3.1.2). Catalysed by glutamine synthetase: glnA (G7081_07360).
- CO2 => HCO3-. HCO3- + H+ <=> CO2 + H2O (R10092, EC 4.2.1.1). Catalysed by carbonic anhydrase: G7081_05140.
